cob(II)yrinate a,c-diamide biosynthesis II (late cobalt incorporation) in Oribacterium sp. NK2B42
Subsystem of Oribacterium_sp._NK2B42_[OrispNK2B42_FD]-draft (thh32/MiMiC2), a genome-scale metabolic model of Oribacterium sp. NK2B42. It holds 8 reactions and 4 genes.

1. S-Adenosyl-L-methionine:uroporphyrin-III C-methyltransferase (rxn02287_c0), EC 2.1.1.107
   2 S-Adenosyl-L-methionine + UroporphyrinogenIII <-> H+ + 2 S-Adenosyl-homocysteine + Precorrin 2  (cytosol)
   Genes: scaffold00041_5283_5954

2. S-Adenosyl-L-methionine:precorrin-3B C17-methyltransferase (rxn03513_c0), EC 2.1.1.131
   S-Adenosyl-L-methionine + Precorrin 3B <-> 2 H+ + S-Adenosyl-homocysteine + Precorrin 4  (cytosol)
   Genes: scaffold00004_118830_119585

3. S-adenosyl-L-methionine:precorrin-4 C11 methyltransferase (rxn03514_c0), EC 2.1.1.133
   S-Adenosyl-L-methionine + Precorrin 4 <-> H+ + S-Adenosyl-homocysteine + Precorrin 5  (cytosol)
   Genes: scaffold00004_115238_115999

4. precorrin-3B C17-methyltransferase (rxn04047_c0), EC 2.1.1.131
   S-Adenosyl-L-methionine + Cobalt-precorrin 3 <-> S-Adenosyl-homocysteine + Cobalt-precorrin 4  (cytosol)
   Genes: scaffold00004_118830_119585

5. S-adenosyl-L-methionine:uroporphyrinogen-III C-methyltransferase (rxn05005_c0), EC 2.1.1.107
   S-Adenosyl-L-methionine + UroporphyrinogenIII <-> H+ + S-Adenosyl-homocysteine + Precorrin 1  (cytosol)
   Genes: scaffold00041_5283_5954

6. S-adenosyl-L-methionine:precorrin-1 C-methyltransferase (rxn05006_c0), EC 2.1.1.107
   S-Adenosyl-L-methionine + Precorrin 1 <-> S-Adenosyl-homocysteine + Precorrin 2  (cytosol)
   Genes: scaffold00041_5283_5954

7. cobalt-precorrin-4 methyltransferase (rxn04048_c0), EC 2.1.1.133
   S-Adenosyl-L-methionine + Cobalt-precorrin 4 -> H+ + S-Adenosyl-homocysteine + Cobalt-precorrin 5  (cytosol)
   Genes: scaffold00004_115238_115999

8. rxn06887 (rxn06887_c0), EC 6.3.5.9
   2 H2O + 2 ATP + 2 L-Glutamine + Hydrogenobyrinate -> 2 Phosphate + 2 H+ + 2 ADP + 2 L-Glutamate + Hydrogenobyrinate diamide  (cytosol)
   Genes: scaffold00004_138596_140128

Genes: scaffold00041_5283_5954, scaffold00004_118830_119585, scaffold00004_115238_115999, scaffold00004_138596_140128